# RNA degradation - Qipengyuania spongiae
KEGG pathway qsp03018
Organism: Qipengyuania spongiae (Prokaryotes > Bacteria > Alphaproteobacteria > Qipengyuania)
Derived from the reference map by orthology, which does not show that the pathway is active here.
Class: Genetic Information Processing > Folding, sorting and degradation

The correct processing, quality control and turnover of cellular RNA molecules are critical to many aspects in the expression of genetic information. In eukaryotes, two major pathways of mRNA decay exist and both pathways are initiated by poly(A) shortening of the mRNA. In the 5' to 3' pathway, this is followed by decapping which then permits the 5' to 3' exonucleolytic degradation of transcripts. In the 3' to 5' pathway, the exosome, a large multisubunit complex, plays a key role. The exosome exists in archaeal cells, too. In bacteria, endoribonuclease E, a key enzyme involved in RNA decay and processing, organizes a protein complex called degradosome. RNase E or R interacts with the phosphate-dependent exoribonuclease polynucleotide phosphorylase, DEAD-box helicases, and additional factors in the RNA-degrading complex.

Genes
* L1F33_10765: RNA pyrophosphohydrolase [K08311; EC 3.6.1.-]
* L1F33_12140: Rne/Rng family ribonuclease [K08300; EC 3.1.26.12]
* eno (L1F33_11160): phosphopyruvate hydratase [K01689; EC 4.2.1.11]
* pnp (L1F33_13385): polyribonucleotide nucleotidyltransferase [K00962; EC 2.7.7.8]
* L1F33_07705: DEAD/DEAH box helicase [K11927; EC 5.6.2.7]
* rnr (L1F33_11545): ribonuclease R [K12573; EC 3.1.13.1]
* L1F33_00560: DEAD/DEAH box helicase [K05592; EC 5.6.2.7]
* recQ (L1F33_02150): DNA helicase RecQ [K03654; EC 5.6.2.4]
* rho (L1F33_03235): transcription termination factor Rho [K03628]
* L1F33_11960: ribonuclease J [K12574; EC 3.1.-.-]
* dnaK (L1F33_11495): molecular chaperone DnaK [K04043]
* groL (L1F33_01795): chaperonin GroEL [K04077; EC 5.6.1.7]
* L1F33_01010: RNA degradosome polyphosphate kinase [K00937; EC 2.7.4.1]
* L1F33_08655: CCA tRNA nucleotidyltransferase [K00970; EC 2.7.7.19]
